Glycogen degradation in Klebsiella michiganensis KCTC 1686

Class: Glycan degradation. Proteins placed by automatic annotation (unreviewed entries).

Other members. Genes: glgX (KOX_04730, A0A0H3H2P4)
